UDP-D-apiose biosynthesis

Organism: Brassica rapa
Source: Plant Reactome R-BRA-5654894; GO: UDP-D-apiose biosynthetic process (GO:0033352)

Inferred computationally, by protein orthology, from the curated rice pathway; names of forms and residue numbers follow that pathway's proteins.

Part of: Carbohydrate metabolism

Steps:

(1) UDP-?-D-glucuronate [cytosol]->UDP-alpha-D-apiose [cytosol]
UDP-?-D-glucuronate + H+ -> UDP-alpha-D-apiose + CO2
Compartment: cytosol
Catalysed by: Homologues of UDP-D-apiose/UDP-D-xylose synthase (LOC_Os01g73790), catalytic activity
Where:
  UDP-?-D-glucuronate = UDP-alpha-D-glucuronate(3-)
  Homologues of UDP-D-apiose/UDP-D-xylose synthase (LOC_Os01g73790) = any of A09g519120.1_BraROA, A06p006150.1_BraROA, A08p044000.1_BraROA, A04p026650.1_BraROA

Participating genes (4): A04p026650.1_BraROA, A06p006150.1_BraROA, A08p044000.1_BraROA, A09g519120.1_BraROA